Organism: Setaria italica
Source: MapMan bin assignment (PLAZA 5.0)

Ring Complex (7):
Seita.1G161000, Seita.2G223600, Seita.3G376000, Seita.7G156700, Seita.7G201900, Seita.7G266800, Seita.7G268800

Augmin Ring Complex recruiting complex (10):
Seita.6G013900 Seita.6G029600 Seita.2G061000 Seita.4G046200 Seita.2G195700 Seita.5G395100 Seita.1G142900 Seita.1G111600 Seita.2G209200 Seita.9G030100

CCT-interacting folding cofactor (1):
Seita.8G183700

MapMan bin: Cytoskeleton organisation > microtubular network > microtubule Tubulin heterodimer formation
Identifier: 20.1.2
Parent bin: Cytoskeleton organisation > microtubular network
Child terms with annotated genes: Cytoskeleton organisation > microtubular network > microtubule Tubulin heterodimer formation > gamma-Tubulin Ring Complex (gamma-TuRC) (7); Cytoskeleton organisation > microtubular network > microtubule Tubulin heterodimer formation > Augmin gamma-Tubulin Ring Complex recruiting complex (10); Cytoskeleton organisation > microtubular network > microtubule Tubulin heterodimer formation > CCT-interacting tubulin folding cofactor (PLP3) (1)
